Protein export - Chelonus insularis
KEGG pathway cins03060
Organism: Chelonus insularis (Eukaryotes > Animals > Insects > Hymenoptera)
Projected from a reference pathway through KEGG orthologs, so not all of it need apply to this organism.
Class: Genetic Information Processing > Folding, sorting and degradation

Genes:
  OXA1L (118069436): mitochondrial inner membrane protein OXA1L [K03217]
  Srp54k (118074941): signal recognition particle 54 kDa protein [K03106; EC 3.6.5.4]
  Sec61alpha (118068734): protein transport protein Sec61 subunit alpha [K10956]
  Sec61beta (118064964): protein transport protein Sec61 subunit beta [K09481]
  118068396: protein transport protein Sec61 subunit gamma [K07342]
  Trp1 (118074346): translocation protein SEC62 [K12275]
  Sec63 (118068717): translocation protein SEC63 homolog [K09540]
  Hsc70-3 (118064227): endoplasmic reticulum chaperone BiP isoform X1 [K09490; EC 5.6.1.10]
  Srp9 (118066361): signal recognition particle 9 kDa protein [K03109]
  Srp14 (118067423): signal recognition particle 14 kDa protein [K03104]
  Srp72 (118066087): signal recognition particle subunit SRP72 [K03108]
  Srp68 (118066916): signal recognition particle subunit SRP68 [K03107]
  Srp19 (118065190): signal recognition particle 19 kDa protein [K03105]
  SrpRalpha (118071584): signal recognition particle receptor subunit alpha homolog [K13431]
  SrpRbeta (118074137): signal recognition particle receptor subunit beta [K12272]
  118072079: ATPase ASNA1 homolog [K01551; EC 7.3.2.7, 7.3.-.-]
  118071421: Golgi to ER traffic protein 4 homolog [K23387]
  118070483: transmembrane protein 208 [K27164]
  Spase12 (118068584): signal peptidase complex subunit 1-like [K12946; EC 3.4.-.-]
  118068884: signal peptidase complex subunit 1-like [K12946; EC 3.4.-.-]
  Spase25 (118068871): probable signal peptidase complex subunit 2 [K12947; EC 3.4.-.-]
  Spase22-23 (118065817): signal peptidase complex subunit 3 [K12948; EC 3.4.-.-]
  twr (118065098): signal peptidase complex catalytic subunit SEC11A [K13280; EC 3.4.21.89]
  118073795: mitochondrial inner membrane protease subunit 1-like [K09647; EC 3.4.21.-]
